Pathway: Fluorobenzoate degradation - Cyclobacterium xiamenense
KEGG pathway cxi00364
Organism: Cyclobacterium xiamenense (Prokaryotes > Bacteria > Bacteroidota > Cyclobacterium)
Derived from the reference map by orthology, which does not show that the pathway is active here.
Only part of this genome's gene assignments is listed here.
Class: Metabolism > Xenobiotics biodegradation and metabolism

Reactions:
  5-Fluoromuconolactone => 2-Maleylacetate. 5-Fluoromuconolactone + H2O <=> 2-Maleylacetate + Hydrofluoric acid (R08120, EC 3.1.1.45). Catalysed by carboxymethylenebutenolidase: ABWH99_06915.
  4-Fluoromuconolactone => 2-Maleylacetate. 4-Fluoromuconolactone + H2O <=> 2-Maleylacetate + Hydrofluoric acid (R08121, EC 3.1.1.45). Catalysed by carboxymethylenebutenolidase: ABWH99_06915.
